Organism: Rubrivivax gelatinosus IL144. Proteins placed by automatic annotation (unreviewed entries).

Sub-pathway: FMN from riboflavin (ATP route)
Step 1 of 1: riboflavin kinase (EC 2.7.1.26); FAD synthase (EC 2.7.7.2). Genes: RGE_14040 (I0HP08)
  riboflavin + ATP = FMN + ADP + H(+) [RHEA:14357]
  FMN + ATP + H(+) = FAD + diphosphate [RHEA:17237]

Pathway: FMN biosynthesis (cofactor biosynthesis) in Rubrivivax gelatinosus IL144.
